# Isodicentric Chromosome 15 Syndrome

Organism: Mus musculus
Source: Rat Genome Database disease ontology annotations
Evidence codes: ISO sequence orthology

Genes annotated directly (3):
- Gabrb3 (GABRB3, gamma-aminobutyric acid type A receptor subunit beta 3): ISO from CTD PMID:23663378
- Gabrg3 (gamma-aminobutyric acid type A receptor, subunit gamma 3): ISO from CTD PMID:23663378
- Gabra5 (gamma-aminobutyric acid type A receptor subunit alpha 5): ISO from CTD PMID:23663378

Identifier: DOID:9004864
Synonyms: Duplication-Inversion 15q11; Idic(15); Inv Dup(15); Inverted Duplication 15; Isodicentric Chromosome 15; Non-Distal Tetrasomy 15q
Parent terms: is a chromosomal disease; is a syndrome
